Urea degradation in Colletotrichum asianum

Class: Nitrogen metabolism. Proteins placed by automatic annotation (unreviewed entries).

Sub-pathway: CO(2) and NH(3) from urea (urease route)
Step 1 of 1: urease (EC 3.5.1.5). Genes: GQ607_010735 (A0A8H3W7M7)
  urea + 2 H2O + H(+) = hydrogencarbonate + 2 NH4(+) [RHEA:20557]
